One subsystem of EMBL GEMs Wenxinia saemankumensis DSM 100565, a genome-scale metabolic model of Wenxinia saemankumensis DSM 100565: 6 reactions and 5 genes.
The model file names no subsystems; reactions are grouped by the subsystem or pathway that their identifiers have in BiGG, VMH, KEGG or MetaCyc, so a group may be only a fragment of its pathway.

reaction | equation | compartment | EC | gene rule | PMID
3  nucleotidase  3  AMP | H2O + 3'-AMP -> Adenosine + Phosphate | cytosol | 3.1.3.6 | WP_073332026.1 | -
3  nucleotidase  3  UMP | H2O + 3'-UMP -> Phosphate + Uridine | cytosol | 3.1.3.6 | WP_073332026.1 | -
3  nucleotidase  3  cMP | H2O + 3'-cmp -> Cytidine + Phosphate | cytosol | 3.1.3.6 | WP_073332026.1 | -
3  nucleotidase  guanosine 3  phosphate | H2O + 3'-GMP -> Guanosine + Phosphate | cytosol | 3.1.3.6 | WP_073332026.1 | -
Phosphoribosylformylglycinamidine synthase | ATP + N2-Formyl-N1-(5-phospho-D-ribosyl)glycinamide + L-Glutamine + H2O -> ADP + 2-(Formamido)-N1-(5-phospho-D-ribosyl)acetamidine + L-Glutamate + 2 H+ + Phosphate | cytosol | 6.3.5.3 | WP_073326350.1 and WP_073326354.1 and WP_073327499.1 | -
Uricase | 2 H2O + O2 + Urate -> Allantoin + CO2 + Hydrogen peroxide | cytosol | 1.7.3.3 | WP_073328700.1 | -

Genes: WP_073332026.1, WP_073326350.1, WP_073326354.1, WP_073327499.1, WP_073328700.1

Subsystem: Nucleotides and nucleic acids